Dimethylallyl diphosphate biosynthesis in Tannerella sp. oral taxon BU063 isolate Cell 6/7/9

Class: Isoprenoid biosynthesis. Proteins placed by automatic annotation (unreviewed entries).

Sub-pathway: dimethylallyl diphosphate from (2E)-4-hydroxy-3-methylbutenyl diphosphate
Step 1 of 1: 4-hydroxy-3-methylbut-2-enyl diphosphate reductase (EC 1.17.7.4). Genes: ispH (T231_13720, W2CP44)
  isopentenyl diphosphate + 2 oxidized [2Fe-2S]-[ferredoxin] + H2O = (2E)-4-hydroxy-3-methylbut-2-enyl diphosphate + 2 reduced [2Fe-2S]-[ferredoxin] + 2 H(+) [RHEA:24488]
  dimethylallyl diphosphate + 2 oxidized [2Fe-2S]-[ferredoxin] + H2O = (2E)-4-hydroxy-3-methylbut-2-enyl diphosphate + 2 reduced [2Fe-2S]-[ferredoxin] + 2 H(+) [RHEA:24825]
